Aminobenzoate degradation - Xanthomonas euroxanthea
KEGG pathway xeu00627
Organism: Xanthomonas euroxanthea (Prokaryotes > Bacteria > other Gammaproteobacteria > Xanthomonas)
Projected from a reference pathway through KEGG orthologs, so not all of it need apply to this organism.
Only part of this genome's gene assignments is listed here.
Class: Metabolism > Xenobiotics biodegradation and metabolism

Reactions
* Benzoyl phosphate => Benzoate. Benzoyl phosphate + H2O <=> Benzoate + Orthophosphate (R01421, EC 3.6.1.7). Catalysed by acylphosphatase: XSP_000923.
* 4-Hydroxybenzaldehyde => 4-Hydroxybenzoate. 4-Hydroxybenzaldehyde + NAD+ + H2O <=> 4-Hydroxybenzoate + NADH + H+ (R01293, EC 1.2.1.28). Catalysed by benzaldehyde dehydrogenase (NAD): XSP_000363.
* Benzaldehyde => Benzoate. Benzaldehyde + NAD+ + H2O <=> Benzoate + NADH + H+ (R01419, EC 1.2.1.28). Catalysed by benzaldehyde dehydrogenase (NAD): XSP_000363.
* Benzamide => Benzoate. Benzamide + H2O <=> Benzoate + Ammonia (R05590, EC 3.5.1.4). Catalysed by amidase: XSP_000985.
